Triacylglycerol biosynthesis in Nocardioides psychrotolerans

Class: Glycerolipid metabolism. Proteins placed by automatic annotation (unreviewed entries).

Member: diacylglycerol O-acyltransferase (EC 2.3.1.20). Genes: SAMN05216561_105202 (A0A1I3FXC2), SAMN05216561_10614 (A0A1I3G7M8), SAMN05216561_10615 (A0A1I3G806), SAMN05216561_10788 (A0A1I3H9N6), SAMN05216561_11594 (A0A1I3MHT6), SAMN05216561_13412 (A0A1I3RPQ5)
  an acyl-CoA + a 1,2-diacyl-sn-glycerol = a triacyl-sn-glycerol + CoA [RHEA:10868]
